# Carbon fixation in photosynthetic organisms - Leptospira noguchii
KEGG pathway lno00710
Organism: Leptospira noguchii (Prokaryotes > Bacteria > Spirochaetota > Leptospira)
Genes are placed on KEGG's reference pathway by orthology. The organism may not use every step.
Class: Metabolism > Energy metabolism

Reductive pentose phosphate cycle (Calvin cycle) (module M00165, partly present):
1) CO2 + D-Ribulose 1,5-bisphosphate => 3-Phospho-D-glycerate. Reaction R00024. No gene is listed for this step.
2) 3-Phospho-D-glycerate => 3-Phospho-D-glyceroyl phosphate. ATP + 3-Phospho-D-glycerate <=> ADP + 3-Phospho-D-glyceroyl phosphate (R01512, EC 2.7.2.3). Catalysed by phosphoglycerate kinase: MAL08_10800.
3) 3-Phospho-D-glyceroyl phosphate => D-Glyceraldehyde 3-phosphate. D-Glyceraldehyde 3-phosphate + Orthophosphate + NAD+ <=> 3-Phospho-D-glyceroyl phosphate + NADH + H+ (R01061, EC 1.2.1.12). Catalysed by glyceraldehyde 3-phosphate dehydrogenase (phosphorylating): gap (MAL08_10795).
4) D-Glyceraldehyde 3-phosphate <=> Glycerone phosphate (R01015, EC 5.3.1.1). Catalysed by triosephosphate isomerase (TIM): tpiA (MAL08_10815).
5) D-Glyceraldehyde 3-phosphate + Glycerone phosphate => D-Fructose 1,6-bisphosphate. D-Fructose 1,6-bisphosphate <=> Glycerone phosphate + D-Glyceraldehyde 3-phosphate (R01068, EC 4.1.2.13). Catalysed by fructose-bisphosphate aldolase, class I: MAL08_07305.
6) D-Fructose 1,6-bisphosphate => D-Fructose 6-phosphate. D-Fructose 1,6-bisphosphate + H2O <=> D-Fructose 6-phosphate + Orthophosphate (R00762, EC 3.1.3.11). Catalysed by fructose-1,6-bisphosphatase I: fbp (MAL08_08310).
7) D-Fructose 6-phosphate + D-Glyceraldehyde 3-phosphate <=> D-Erythrose 4-phosphate + D-Xylulose 5-phosphate (R01067, EC 2.2.1.1). Catalysed by transketolase: MAL08_04670, MAL08_06750, MAL08_11310, MAL08_11315.
8) D-Erythrose 4-phosphate + Glycerone phosphate => Sedoheptulose 1,7-bisphosphate. Sedoheptulose 1,7-bisphosphate <=> Glycerone phosphate + D-Erythrose 4-phosphate (R01829, EC 4.1.2.13). Catalysed by fructose-bisphosphate aldolase, class I: MAL08_07305.
9) From the product of step 7: D-Erythrose 4-phosphate + D-Fructose 6-phosphate => Sedoheptulose 7-phosphate + D-Glyceraldehyde 3-phosphate. Sedoheptulose 7-phosphate + D-Glyceraldehyde 3-phosphate <=> D-Erythrose 4-phosphate + D-Fructose 6-phosphate (R08575, EC 2.2.1.2). Catalysed by transaldolase: fsa (MAL08_08560).
10) From the product of step 8: Sedoheptulose 1,7-bisphosphate => Sedoheptulose 7-phosphate. Reaction R01845. No gene is listed for this step.
11) Sedoheptulose 7-phosphate + D-Glyceraldehyde 3-phosphate <=> D-Ribose 5-phosphate + D-Xylulose 5-phosphate (R01641, EC 2.2.1.1). Catalysed by transketolase: MAL08_04670, MAL08_06750, MAL08_11310, MAL08_11315.
12) D-Ribose 5-phosphate <=> D-Ribulose 5-phosphate (R01056, EC 5.3.1.6). Catalysed by ribose 5-phosphate isomerase B: rpiB (MAL08_16060).
13) From the product of step 11: D-Xylulose 5-phosphate => D-Ribulose 5-phosphate. D-Ribulose 5-phosphate <=> D-Xylulose 5-phosphate (R01529, EC 5.1.3.1). Catalysed by ribulose-phosphate 3-epimerase: rpe (MAL08_10280).
14) D-Ribulose 5-phosphate => D-Ribulose 1,5-bisphosphate. Reaction R01523. No gene is listed for this step.

Further reactions:
  Oxaloacetate => (S)-Malate. (S)-Malate + NAD+ <=> Oxaloacetate + NADH + H+ (R00342, EC 1.1.1.37). Catalysed by malate dehydrogenase: MAL08_09555.
  Oxaloacetate => Phosphoenolpyruvate. ATP + Oxaloacetate <=> ADP + Phosphoenolpyruvate + CO2 (R00341, EC 4.1.1.49). Catalysed by phosphoenolpyruvate carboxykinase (ATP): pckA (MAL08_01110).
  (S)-Malate <=> Pyruvate + CO2. (S)-Malate + NADP+ <=> Pyruvate + CO2 + NADPH + H+ (R00216, EC 1.1.1.40). Catalysed by malate dehydrogenase (oxaloacetate-decarboxylating)(NADP+): MAL08_00810.
